Citric Acid Cycle in Giesbergeria anulus ATCC 35958
Subsystem of EMBL GEMs Giesbergeria anulus ATCC 35958, a genome-scale metabolic model of Giesbergeria anulus ATCC 35958. It holds 10 reactions and 14 genes.
The model file names no subsystems; reactions are grouped by the subsystem or pathway that their identifiers have in BiGG, VMH, KEGG or MetaCyc, so a group may be only a fragment of its pathway.

- Coenzyme A + S Succinyldihydrolipoamide => Succinyl-CoA + Dihydrolipoamide in the cytosol. Oxoglutarate dehydrogenase (dihydrolipoamide S-succinyltransferase) (EC 2.3.1.61), encoded by WP_091452496.1.
- ATP + Coenzyme A + Succinate <=> ADP + Phosphate + Succinyl-CoA in the cytosol. Succinyl-CoA synthetase (ADP-forming) (EC 6.2.1.5), encoded by WP_091458250.1 and WP_091458251.1.
- Fumarate + H2O <=> L-Malate in the cytosol. Fumarase (EC 4.2.1.2), encoded by WP_091452635.1 or WP_091452638.1.
- L-Malate + Nicotinamide adenine dinucleotide <=> H+ + Nicotinamide adenine dinucleotide - reduced + Oxaloacetate in the cytosol. Malate dehydrogenase (EC 1.1.1.37), encoded by WP_091451095.1 or WP_091458719.1.
- Acetyl-CoA + H2O + Oxaloacetate => Citrate + Coenzyme A + H+ in the cytosol. Citrate synthase (EC 2.3.3.3), encoded by WP_091458706.1.
- Citrate <=> Isocitrate in the cytosol. Aconitase (EC 4.2.1.3), encoded by WP_091458725.1.
- Cis-Aconitate + H2O <=> Isocitrate in the cytosol. Aconitase (half-reaction B, Isocitrate hydro-lyase) (EC 4.2.1.3), encoded by WP_091458725.1.
- Isocitrate + Nicotinamide adenine dinucleotide phosphate <=> 2-Oxoglutarate + CO2 + Nicotinamide adenine dinucleotide phosphate - reduced in the cytosol. Isocitrate dehydrogenase (NADP) (EC 1.1.1.42), encoded by WP_091452724.1 or WP_091452728.1.
- 2-Oxoglutarate + Coenzyme A + Nicotinamide adenine dinucleotide => CO2 + Nicotinamide adenine dinucleotide - reduced + Succinyl-CoA in the cytosol. 2-Oxogluterate dehydrogenase (EC 2.3.1.61), encoded by (WP_091452260.1 and WP_091452492.1 and WP_091452496.1) or (WP_091452492.1 and WP_091452496.1 and WP_091452499.1).
- Citrate <=> Cis-Aconitate + H2O in the cytosol. Aconitase (half-reaction A, Citrate hydro-lyase) (EC 4.2.1.3), encoded by WP_091458725.1.

Genes: WP_091458725.1, WP_091452496.1, WP_091452260.1, WP_091452492.1, WP_091452499.1, WP_091458706.1, WP_091452635.1, WP_091452638.1, WP_091452724.1, WP_091452728.1, WP_091451095.1, WP_091458719.1, WP_091458250.1, WP_091458251.1